# Gbeta13F
Organism: Drosophila melanogaster
Protein name: Guanine nucleotide-binding protein subunit beta-1

Receptors in cell-cell communication lists:
- GABA-B-R2: listed by FlyPhoneDB2; other; moderate rank; prediction